Carbohydrate-active enzymes of one genome, by CAZy family (locus or protein name [GenBank protein]).
Glycoside Hydrolases (GH) in 36 proteins; GlycosylTransferases (GT) in 28 proteins; Carbohydrate Esterases (CE) in 2 proteins; Carbohydrate-Binding Modules (CBM) in 12 proteins

GH2 (5): DBV13_09720 [AWA44244.1]; DBV13_09195 [AWA44154.1]; DBV13_09245 [AWA44569.1]; DBV13_09285 [AWA44167.1]; DBV13_02230 [AWA42933.1]
GH3 (1): DBV13_02220 [AWA42931.1]
GH4 (1): DBV13_08065 [AWA43960.1]
GH13 (9): DBV13_10425 [AWA44373.1]; DBV13_10470 [AWA44382.1]; DBV13_08280 [AWA43995.1]; DBV13_10465 (TreS) [AWA44381.1]; DBV13_09585 [AWA44223.1]; DBV13_00910 (TreY) [AWA42693.1]; DBV13_05505 [AWA43513.1]; DBV13_05295 [AWA43475.1]; DBV13_05525 [AWA43517.1]
GH20+CBM32 (1): DBV13_09280 [AWA44166.1]
GH25 (1): DBV13_03295 [AWA43115.1]
GH29 (1): DBV13_06990 [AWA43773.1]
GH31 (2): DBV13_09105 [AWA44136.1]; DBV13_05300 [AWA43476.1]
GH33 (2): DBV13_04120 (fragment) [AWA43258.1]; DBV13_04125 (fragment) [AWA43259.1]
GH36 (1): DBV13_07945 [AWA43941.1]
GH63 (1): DBV13_09220 [AWA44156.1]
GH77 (1): DBV13_02325 (MalQ) [AWA42948.1]
GH112 (1): DBV13_07045 (GnpA) [AWA43783.1]
GH123 (1): DBV13_06410 [AWA43669.1]
GT2 (12): DBV13_08160 [AWA43975.1]; DBV13_10175 [AWA44327.1]; DBV13_02390 [AWA42958.1]; DBV13_04980 [AWA43418.1]; DBV13_02420 [AWA42964.1]; DBV13_00535 [AWA42626.1]; DBV13_05130 [AWA43445.1]; DBV13_02380 [AWA42956.1]; DBV13_05030 [AWA43427.1]; DBV13_05135 [AWA43446.1]; DBV13_02405 [AWA42961.1]; DBV13_05115 [AWA43442.1]
GT4 (8): DBV13_02435 [AWA42967.1]; DBV13_05085 [AWA43436.1]; DBV13_05075 [AWA43434.1]; DBV13_05060 [AWA43431.1]; DBV13_00150 [AWA42560.1]; DBV13_00840 [AWA42684.1]; DBV13_03615 [AWA43173.1]; DBV13_05020 [AWA43425.1]
GT28 (1): DBV13_01625 (MurG) [AWA42822.1]
GT35 (1): DBV13_10500 [AWA44388.1]
GT39 (1): DBV13_05885 [AWA43579.1]
GT51 (2): DBV13_08295 [AWA43997.1]; DBV13_07495 [AWA43863.1]
GT119 (2): DBV13_01630 [AWA42823.1]; DBV13_07675 [AWA43891.1]
GTnc (1): DBV13_05035 [AWA44495.1]
CE9 (1): DBV13_10155 [AWA44324.1]
CE14 (1): DBV13_05620 (McA) [AWA43532.1]
CBM32 (1): DBV13_07965 (fragment) [AWA43945.1]
CBM32+GH101+CBM32 (1): DBV13_10550 [AWA44398.1]
CBM32+GH16 (1): DBV13_07970 (fragment) [AWA43946.1]
CBM32+GH20+CBM32 (1): DBV13_10555 [AWA44399.1]
CBM48+GH13 (4): DBV13_10510 (GlgX) [AWA44390.1]; DBV13_10455 [AWA44379.1]; DBV13_00905 (GlgX) [AWA42692.1]; DBV13_00915 (TreZ) [AWA42694.1]
CBM50 (1): DBV13_10020 [AWA44298.1]
CBM50+CBM50 (1): DBV13_01055 [AWA42717.1]
CBM50+GH23 (1): DBV13_01060 (fragment) [AWA42718.1]

The entry described above is Trueperella pyogenes Arash114.